Organism: Brassica oleracea
Source: MapMan bin assignment (PLAZA 5.0)

Genes assigned to this bin (1):
- BolC1t03247H

MapMan bin: RNA processing > organelle machinery > RNA modification > C-to-U RNA editing > PPR-type RNA editing factor activities > RNA editing factor (CRR2)
Identifier: 16.11.3.3.4.62
Parent bin: RNA processing > organelle machinery > RNA modification > C-to-U RNA editing > PPR-type RNA editing factor activities
